NAD Metabolism in Mesorhizobium australicum B5P
Subsystem of EMBL GEMs Mesorhizobium australicum B5P, a genome-scale metabolic model of Mesorhizobium australicum B5P. It holds 5 reactions and 4 genes.
The model file names no subsystems; reactions are grouped by the subsystem or pathway that their identifiers have in BiGG, VMH, KEGG or MetaCyc, so a group may be only a fragment of its pathway.

1. Nicotinate-mononucleotide adenylyltransferase (NADS2), EC 6.3.5.1
   ATP + Deamino-NAD+ + L-Glutamine + H2O => AMP + L-Glutamate + H+ + NAD+ + Diphosphate  (cytosol)
   Genes: WP_085462367.1 or WP_085465007.1

2. Nicotinamide ribonucleotide phosphohydrolase (NMNHYD), EC 3.1.3.5
   H2O + NMN => Phosphate + N Ribosylnicotinamide C11H15N2O5  (cytosol)
   Genes: WP_085462648.1

3. Purine nucleoside phosphorylase (PNP), EC 2.4.2.1
   Phosphate + N Ribosylnicotinamide C11H15N2O5 <=> H+ + Nicotinamide + Alpha-D-Ribose 1-phosphate  (cytosol)
   Genes: WP_085463573.1

4. Nicotinate D-ribonucleotide synthase (ATP) (NICRNS), EC 2.7.1.173
   ATP + Nicotinate D-ribonucleoside => ADP + H+ + Nicotinate D-ribonucleotide  (cytosol)
   Genes: WP_085462648.1

5. 5'-nucleotidase (NT5C), EC 3.1.3.5
   H2O + Nicotinate D-ribonucleotide => Phosphate + Nicotinate D-ribonucleoside  (cytosol)